PHAs Metabolism in Domibacillus antri XD80
Subsystem of EMBL GEMs Domibacillus antri XD80, a genome-scale metabolic model of Domibacillus antri XD80. It holds 6 reactions and 1 gene.
The model file names no subsystems; reactions are grouped by the subsystem or pathway that their identifiers have in BiGG, VMH, KEGG or MetaCyc, so a group may be only a fragment of its pathway.

reaction | equation | compartment | EC | gene rule | PMID
3 Hydroxyacyl ACPCoA Transacylase | (R)-3-Hydroxydodecanoyl-[acyl-carrier protein] + CoA <-> Acyl carrier protein + (R)-3-Hydroxydodecanoyl-CoA | cytosol | - | - | -
3 Hydroxyacyl ACPCoA Transacylase | (R)-3-Hydroxytetradecanoyl-[acyl-carrier protein] + CoA <-> Acyl carrier protein + (R)-3-hydroxytetradecanoyl-coa | cytosol | - | - | -
3 Hydroxyacyl ACPCoA Transacylase | (R)-3-Hydroxyoctanoyl-[acyl-carrier protein] + CoA <-> Acyl carrier protein + (R)-Hydroxyoctanoyl-CoA | cytosol | - | - | -
3R  3 Hydroxyacyl CoANADP oxidoreductase | 3-Oxooctanoyl-CoA + H+ + NADPH <-> NADP+ + (R)-Hydroxyoctanoyl-CoA | cytosol | 1.1.1.36 | WP_075397375.1 | -
3R  3 Hydroxyacyl CoANADP oxidoreductase | 3-Oxotetradecanoyl-CoA + H+ + NADPH <-> NADP+ + (R)-3-hydroxytetradecanoyl-coa | cytosol | 1.1.1.36 | WP_075397375.1 | -
R  Hydroxyacyl CoANADP oxidoreductase | 3-Oxododecanoyl-CoA + H+ + NADPH <-> NADP+ + (R)-3-Hydroxydodecanoyl-CoA | cytosol | - | WP_075397375.1 | -